Methylglyoxal degradation in Neoroseomonas marina

Class: Secondary metabolite metabolism. Proteins placed by automatic annotation (unreviewed entries).

Sub-pathway: (R)-lactate from methylglyoxal
Step 1 of 2: lactoylglutathione lyase (EC 4.4.1.5). Genes: gloA (GWK16_01405, A0A848E8R4)
  (R)-S-lactoylglutathione = methylglyoxal + glutathione [RHEA:19069]
Step 2 of 2: hydroxyacylglutathione hydrolase (EC 3.1.2.6). Genes: gloB (GWK16_06130, A0A848E8P3)
  an S-(2-hydroxyacyl)glutathione + H2O = a 2-hydroxy carboxylate + glutathione + H(+) [RHEA:21864]
